Organism: Carica papaya
Source: MapMan bin assignment (PLAZA 5.0)

PGR5-PGRL1 complex (2):
Cpa.g.sc29.40 Cpa.g.sc44.12

MapMan bin: Photosynthesis > photophosphorylation > cyclic electron flow
Identifier: 1.1.6
Parent bin: Photosynthesis > photophosphorylation
Child terms with annotated genes: Photosynthesis > photophosphorylation > cyclic electron flow > PGR5-PGRL1 complex (2)
